UMP biosynthesis via salvage pathway in Stackebrandtia albiflava

Class: Pyrimidine metabolism. Proteins placed by automatic annotation (unreviewed entries).

Sub-pathway: UMP from uracil
Step 1 of 1: uracil phosphoribosyltransferase (EC 2.4.2.9). Genes: upp (LX16_3486, A0A562V4G4)
  UMP + diphosphate = 5-phospho-alpha-D-ribose 1-diphosphate + uracil [RHEA:13017]
